# Cell wall organisation > lignin > monolignol biosynthesis > hydroxycinnamoyl-CoA:quinate/shikimate O-hydroxycinnamoyltransferase (HCT)

Organism: Zoysia japonica ssp. nagirizaki
Source: MapMan bin assignment (PLAZA 5.0)

Genes assigned to this bin (3):
- Zjn_sc00017.1.g00760.1.sm.mkhc
- Zjn_sc00004.1.g03650.1.sm.mkhc
- Zjn_sc00037.1.g01790.1.am.mkhc

Identifier: 21.6.1.1
Parent bin: Cell wall organisation > lignin > monolignol biosynthesis
